A KEGG organism pathway
Organism: Methanotorris igneus (Prokaryotes > Archaea > Methanobacteriota > Methanotorris)
Derived from the reference map by orthology, which does not show that the pathway is active here.

Reaction sequence 1:
1. L-Glutamine => Carbamoyl phosphate. 2 ATP + L-Glutamine + HCO3- + H2O <=> 2 ADP + Orthophosphate + L-Glutamate + Carbamoyl phosphate (R00575, EC 6.3.5.5). Catalysed by carbamoyl-phosphate synthase large subunit: Metig_0063, Metig_0065; carbamoyl-phosphate synthase small subunit: Metig_0634.
2. Carbamoyl phosphate => N-Carbamoyl-L-aspartate. Carbamoyl phosphate + L-Aspartate <=> Orthophosphate + N-Carbamoyl-L-aspartate (R01397, EC 2.1.3.2). Catalysed by aspartate carbamoyltransferase catalytic subunit: Metig_1424; aspartate carbamoyltransferase regulatory subunit: Metig_1501.
3. N-Carbamoyl-L-aspartate <=> (S)-Dihydroorotate. (S)-Dihydroorotate + H2O <=> N-Carbamoyl-L-aspartate (R01993, EC 3.5.2.3). Catalysed by dihydroorotase: Metig_0384.
4. (S)-Dihydroorotate <=> Orotate. (S)-Dihydroorotate + NAD+ <=> Orotate + H+ + NADH (R01869, EC 1.3.1.14). Catalysed by dihydroorotate dehydrogenase electron transfer subunit: Metig_0662; dihydroorotate dehydrogenase (NAD+) catalytic subunit: Metig_0262.
5. Orotate + 5-Phospho-alpha-D-ribose 1-diphosphate <=> Orotidine 5'-phosphate. Orotidine 5'-phosphate + Diphosphate <=> Orotate + 5-Phospho-alpha-D-ribose 1-diphosphate (R01870, EC 2.4.2.10). Catalysed by orotate phosphoribosyltransferase: Metig_1633.
6. Orotidine 5'-phosphate => UMP. Orotidine 5'-phosphate <=> UMP + CO2 (R00965, EC 4.1.1.23). Catalysed by orotidine-5'-phosphate decarboxylase: Metig_1765.

Reaction sequence 2:
1. UMP <=> UDP. ATP + UMP <=> ADP + UDP (R00158, EC 2.7.4.22). Catalysed by uridylate kinase: Metig_1494.
2. UDP <=> UTP. ATP + UDP <=> ADP + UTP (R00156, EC 2.7.4.6). Catalysed by nucleoside-diphosphate kinase: Metig_1455.
3. UTP => CTP. ATP + UTP + Ammonia <=> ADP + Orthophosphate + CTP (R00571, EC 6.3.4.2). Catalysed by CTP synthase: Metig_0686. Alternatively: ATP + UTP + L-Glutamine + H2O <=> ADP + Orthophosphate + CTP + L-Glutamate (R00573, EC 6.3.4.2). Catalysed by CTP synthase: Metig_0686.
4. CTP <=> CDP. ATP + CDP <=> ADP + CTP (R00570, EC 2.7.4.6). Catalysed by nucleoside-diphosphate kinase: Metig_1455.

Reaction sequence 3 (genes listed for only part of it):
1. UDP => dUDP. Reaction R02018. No gene is listed for this step.
2. dUDP <=> dUTP. ATP + dUDP <=> ADP + dUTP (R02331, EC 2.7.4.6). Catalysed by nucleoside-diphosphate kinase: Metig_1455.
3. dUTP => dUMP. dUTP + H2O <=> dUMP + Diphosphate (R02100, EC 3.6.1.23). Catalysed by dUTP diphosphatase: Metig_0355.
4. dUMP => dTMP. dUMP + 5,10-Methylenetetrahydrofolate <=> Dihydrofolate + dTMP (R02101, EC 2.1.1.45). Catalysed by thymidylate synthase: Metig_0173.
5. dTMP => dTDP. ATP + dTMP <=> ADP + dTDP (R02094, EC 2.7.4.9). Catalysed by dTMP kinase: Metig_0419.
6. dTDP <=> dTTP. ATP + dTDP <=> ADP + dTTP (R02093, EC 2.7.4.6). Catalysed by nucleoside-diphosphate kinase: Metig_1455.

Further reactions:
- UMP => Uridine. UMP + H2O <=> Uridine + Orthophosphate (R00963, EC 3.1.3.5). Catalysed by 5'/3'-nucleotidase: Metig_0723.
- UMP => Uracil. UMP + Orthophosphate <=> Uracil + D-Ribose 1,5-bisphosphate (R10838, EC 2.4.2.57). Catalysed by AMP phosphorylase: Metig_0832.
- dUMP => dUDP. ATP + dUMP <=> ADP + dUDP (R02098, EC 2.7.4.9). Catalysed by dTMP kinase: Metig_0419.
- dUMP => Deoxyuridine. dUMP + H2O <=> Deoxyuridine + Orthophosphate (R02102, EC 3.1.3.5). Catalysed by 5'/3'-nucleotidase: Metig_0723.
- dTMP => Thymidine. dTMP + H2O <=> Thymidine + Orthophosphate (R01569, EC 3.1.3.5). Catalysed by 5'/3'-nucleotidase: Metig_0723.
- UTP => dUTP. UTP + Formate <=> dUTP + CO2 + H2O (R11635, EC 1.1.98.6). Catalysed by ribonucleoside-triphosphate reductase (formate): Metig_0924.
- Cytidine => CMP. ATP + Cytidine <=> ADP + CMP (R00513, EC 2.7.1.213). Catalysed by nucleoside kinase: Metig_0129.
- CMP => Cytidine. CMP + H2O <=> Cytidine + Orthophosphate (R00511, EC 3.1.3.5). Catalysed by 5'/3'-nucleotidase: Metig_0723.
- CMP <=> CDP. ATP + CMP <=> ADP + CDP (R00512, EC 2.7.4.25). Catalysed by CMP/dCMP kinase: Metig_0491.
- CMP => Cytosine. CMP + Orthophosphate <=> Cytosine + D-Ribose 1,5-bisphosphate (R10837, EC 2.4.2.57). Catalysed by AMP phosphorylase: Metig_0832.
- dCDP <=> dCTP. ATP + dCDP <=> ADP + dCTP (R02326, EC 2.7.4.6). Catalysed by nucleoside-diphosphate kinase: Metig_1455.
- dCMP => Deoxycytidine. dCMP + H2O <=> Deoxycytidine + Orthophosphate (R01664, EC 3.1.3.5). Catalysed by 5'/3'-nucleotidase: Metig_0723.
- dCMP <=> dCDP. ATP + dCMP <=> ADP + dCDP (R01665, EC 2.7.4.25). Catalysed by CMP/dCMP kinase: Metig_0491.
- 2'-Deoxy-5-hydroxymethylcytidine-5'-diphosphate => 2'-Deoxy-5-hydroxymethylcytidine-5'-triphosphate. 2'-Deoxy-5-hydroxymethylcytidine-5'-diphosphate + ATP <=> 2'-Deoxy-5-hydroxymethylcytidine-5'-triphosphate + ADP (R00139, EC 2.7.4.6). Catalysed by nucleoside-diphosphate kinase: Metig_1455.
- dCTP => dUMP. dCTP + 2 H2O <=> dUMP + Diphosphate + Ammonia (R07307, EC 3.5.4.30). Catalysed by dCTP deaminase (dUMP-forming): Metig_1531.
- CTP => dCTP. CTP + Formate <=> dCTP + CO2 + H2O (R11636, EC 1.1.98.6). Catalysed by ribonucleoside-triphosphate reductase (formate): Metig_0924.
- 3'-UMP => Uridine. 3'-UMP + H2O <=> Uridine + Orthophosphate (R01877, EC 3.1.3.6). Catalysed by 5'/3'-nucleotidase: Metig_0723.
- 3'-CMP => Cytidine. 3'-CMP + H2O <=> Cytidine + Orthophosphate (R02370, EC 3.1.3.6). Catalysed by 5'/3'-nucleotidase: Metig_0723.

Compounds on the reference map, across all species:
UDP; DNA; RNA; CMP; CTP; L-Glutamine; UTP; Urea; beta-Alanine; UMP; Uracil; CDP; 5-Phospho-alpha-D-ribose 1-diphosphate; Carbamoyl phosphate; Thymine; Thymidine; 3-Oxopropanoate; dCMP; Orotate; Uridine; (S)-Dihydroorotate; dTDP; dTMP; dUMP; Cytosine; Malonate; 5,6-Dihydrouracil; N-Carbamoyl-L-aspartate; dCTP; dTTP; dUTP; Cytidine; Deoxyuridine; 2-Deoxy-D-ribose 1-phosphate; dCDP; Barbiturate; Deoxycytidine; 3',5'-Cyclic CMP; 3-Hydroxypropanoate; Orotidine 5'-phosphate; Pseudouridine 5'-phosphate; (R)-3-Amino-2-methylpropanoate; dUDP; 3'-UMP; Carbamate; Pseudouridine; Methylmalonate; 2',3'-Cyclic CMP; 2',3'-Cyclic UMP; 5-Methylcytosine; 3-Ureidopropionate; 5-Hydroxymethyldeoxycytidylate; 5-Methylbarbiturate; 3'-CMP; P1,P4-Bis(5'-uridyl) tetraphosphate; 2'-Deoxy-5-hydroxymethylcytidine-5'-diphosphate; 2'-Deoxy-5-hydroxymethylcytidine-5'-triphosphate; 3-Oxo-3-ureidopropanoate; (Z)-3-Ureidoacrylate peracid; (Z)-3-Peroxyaminoacrylate; Aminoacrylate; Ureidoacrylate; 3-Oxo-3-ureidoisobutyrate; (R)-5,6-Dihydrothymine; (R)-3-Ureidoisobutyrate; 3',5'-Cyclic UMP

Name of this pathway: Pyrimidine metabolism - Methanotorris igneus
KEGG pathway mig00240
Class: Metabolism > Nucleotide metabolism

Modules complete in this genome:
- De novo pyrimidine biosynthesis, glutamine (+ PRPP) => UMP (M00051)
- Pyrimidine ribonucleotide biosynthesis, UMP => UDP/UTP,CDP/CTP (M00052)
- Pentose bisphosphate pathway (nucleoside degradation), archaea, nucleoside/NMP => 3-PGA/glycerone phosphate (M00968)

Related pathways:
- Pentose phosphate pathway; Arginine biosynthesis; Alanine, aspartate and glutamate metabolism; Valine, leucine and isoleucine degradation; beta-Alanine metabolism
